Photosynthesis > photophosphorylation > photosystem II > assembly > assembly factor (RBD1)
Fragaria vesca, MapMan bin assignment (PLAZA 5.0)

Identifier: 1.1.1.3.15
Parent bin: Photosynthesis > photophosphorylation > photosystem II > assembly

Genes assigned to this bin (1):
- FvH4_6g03680
